Gut microbiome atlas model msp_0930: Glutathione metabolism
Organism: unclassified Lachnospiraceae (metagenomic species pangenome msp_0930)
5 reactions.
The model file names no subsystems; reactions are grouped by the subsystem or pathway that their identifiers have in BiGG, VMH, KEGG or MetaCyc, so a group may be only a fragment of its pathway.

- NADP + Isocitrate => NADPH + CO2 + 2-Oxoglutarate in the cytosol. Isocitrate:NADP+ oxidoreductase (decarboxylating) (EC 1.1.1.42), no gene assigned.
- H2O + GSH <=> L-Glutamate + Cys-Gly in the cytosol. glutathione hydralase (periplasmic) (EC 2.3.2.2, 3.4.11.4), no gene assigned.
- H2O + Cys-Gly <=> Glycine + L-Cysteine in the cytosol. membrane alanyl aminopeptidase (EC 3.4.11.2, 3.4.11.1, 3.4.11.23, 3.4.13.3), no gene assigned.
- H2O + 2'-Deoxyribonucleoside diphosphate + Tryparedoxin disulfide => 2 H+ + Ribonucleoside diphosphate + Tryparedoxin in the cytosol. 2'-deoxyribonucleoside-diphosphate:tryparedoxin-disulfide (EC 1.17.4.1), no gene assigned.
- TSH + Ribonucleoside diphosphate => H2O + TSST + 2'-Deoxyribonucleoside diphosphate in the cytosol. 2'-deoxyribonucleoside-diphosphate:trypanothione-disulfide (EC 1.17.4.1), no gene assigned.